# Cagra.1961s0096 targets

Organism: Capsella grandiflora
Source: PlantRegMap
Method: promoter motif matches that lie in conserved elements or pass the FunTFBS conservation filter

Targets with a functional binding site (FunTFBS) (32):
Cagra.3356s0066 Cagra.4205s0019 Cagra.0483s0043 Cagra.8248s0002 Cagra.1398s0010 Cagra.12076s0009 Cagra.6372s0010 Cagra.1889s0004 Cagra.2519s0039 Cagra.0094s0020 Cagra.1670s0026 Cagra.0906s0012 Cagra.1961s0032 Cagra.6943s0005 Cagra.0716s0064 Cagra.0664s0033 Cagra.4395s0009 Cagra.10702s0009 Cagra.6207s0002 Cagra.3598s0019 Cagra.1225s0074 Cagra.6372s0009 Cagra.1378s0008 Cagra.10917s0001 Cagra.10726s0009
Cagra.2236s0040 Cagra.15036s0046 Cagra.1383s0082 Cagra.0946s0031 Cagra.5641s0068 Cagra.0876s0025 Cagra.1398s0009

Targets with a motif in a conserved element (134):
Cagra.2471s0013 Cagra.3166s0004 Cagra.16771s0004 Cagra.3166s0018 Cagra.3706s0041 Cagra.3432s0006 Cagra.4153s0006 Cagra.0753s0009 Cagra.3364s0016 Cagra.1415s0011 Cagra.6160s0009 Cagra.1838s0002 Cagra.6942s0025 Cagra.0301s0039 Cagra.0578s0050 Cagra.2418s0006 Cagra.4273s0003 Cagra.0664s0083 Cagra.2197s0002 Cagra.1361s0068 Cagra.5996s0003 Cagra.3166s0039 Cagra.3527s0032 Cagra.1968s0102 Cagra.4395s0047
Cagra.3745s0007 Cagra.1671s0337 Cagra.1085s0053 Cagra.1317s0075 Cagra.1657s0002 Cagra.0134s0008 Cagra.2776s0005 Cagra.1725s0050 Cagra.0897s0064 Cagra.2637s0021 Cagra.0380s0017 Cagra.0133s0074 Cagra.0050s0019 Cagra.1968s0037 Cagra.1226s0015 Cagra.1681s0007 Cagra.1415s0010 Cagra.1361s0026 Cagra.0701s0023 Cagra.0664s0084 Cagra.1718s0010 Cagra.7234s0003 Cagra.1399s0003 Cagra.1194s0037 Cagra.0891s0027
Cagra.2117s0071 Cagra.1681s0046 Cagra.2675s0009 Cagra.0534s0040 Cagra.3641s0003 Cagra.0202s0015 Cagra.7094s0004 Cagra.3373s0005 Cagra.2834s0001 Cagra.1838s0036 Cagra.0248s0085 Cagra.0542s0054 Cagra.6943s0025 Cagra.1681s0008 Cagra.0380s0016 Cagra.1744s0020 Cagra.2961s0036 Cagra.3517s0027 Cagra.0228s0051 Cagra.0056s0005 Cagra.1618s0014 Cagra.0228s0070 Cagra.0096s0082 Cagra.4894s0014 Cagra.2175s0008
Cagra.12963s0002 Cagra.2248s0025 Cagra.0205s0004 Cagra.0239s0070 Cagra.0684s0036 Cagra.5414s0012 Cagra.2515s0049 Cagra.2515s0048 Cagra.0248s0025 Cagra.2954s0002 Cagra.7094s0003 Cagra.1629s0002 Cagra.7035s0004 Cagra.2776s0006 Cagra.1671s0057 Cagra.7234s0004 Cagra.1961s0039 Cagra.3166s0005 Cagra.1718s0011 Cagra.1036s0066 Cagra.1226s0036 Cagra.3641s0002 Cagra.0807s0003 Cagra.2489s0003 Cagra.1772s0031
Cagra.3166s0003 Cagra.4091s0002 Cagra.3528s0005 Cagra.1336s0014 Cagra.0897s0087 Cagra.3628s0012 Cagra.3501s0109 Cagra.0277s0010 Cagra.1329s0006 Cagra.0799s0022 Cagra.0248s0024 Cagra.0334s0036 Cagra.1195s0021 Cagra.12637s0002 Cagra.1220s0001 Cagra.6594s0021 Cagra.3325s0006 Cagra.5650s0009 Cagra.0562s0017 Cagra.1772s0007 Cagra.1390s0024 Cagra.0891s0028 Cagra.0596s0020 Cagra.3285s0008 Cagra.1961s0044
Cagra.2231s0026 Cagra.4395s0054 Cagra.2350s0005 Cagra.1390s0023 Cagra.1399s0004 Cagra.0147s0063 Cagra.0562s0012 Cagra.0712s0028 Cagra.6594s0022
